Organism: Trochodendron aralioides
Source: MapMan bin assignment (PLAZA 5.0)

Synthase (2):
TAR371G0966, TAR629G3334

MapMan bin: Lipid metabolism > glycerolipid biosynthesis > phosphatidylserine > base-exchange pathway
Identifier: 5.2.6.1
Parent bin: Lipid metabolism > glycerolipid biosynthesis > phosphatidylserine
Child terms with annotated genes: Lipid metabolism > glycerolipid biosynthesis > phosphatidylserine > base-exchange pathway > base-exchange-type phosphatidylserine synthase (2)
